A KEGG organism pathway
Organism: Streptomyces gardneri (Prokaryotes > Bacteria > Actinomycetota > Streptomyces)
The steps and any description are KEGG's general ones. This genome's genes are matched to them by orthology.

Reaction sequence 1
1. L-Methionine => S-Adenosyl-L-methionine. Orthophosphate + Diphosphate + S-Adenosyl-L-methionine <=> ATP + L-Methionine + H2O (R00177, EC 2.5.1.6). Catalysed by S-adenosylmethionine synthetase: H4W23_07250, H4W23_25470.
2. S-Adenosyl-L-methionine => S-Adenosyl-L-homocysteine. S-Adenosyl-L-methionine + DNA cytosine <=> S-Adenosyl-L-homocysteine + 5-Methylcytosine in DNA (R04858, EC 2.1.1.37). Catalysed by DNA (cytosine-5)-methyltransferase 1: H4W23_15250, H4W23_15255.
3. S-Adenosyl-L-homocysteine => L-Homocysteine. S-Adenosyl-L-homocysteine + H2O <=> Adenosine + L-Homocysteine (R00192, EC 3.13.2.1). Catalysed by adenosylhomocysteinase: H4W23_15970, H4W23_22600.
4. L-Serine + L-Homocysteine => L-Cystathionine. L-Serine + L-Homocysteine <=> L-Cystathionine + H2O (R01290, EC 4.2.1.22). Catalysed by cystathionine beta-synthase: H4W23_16315.

Reaction sequence 2 (genes listed for only part of it)
1. L-Aspartate => 4-Phospho-L-aspartate. ATP + L-Aspartate <=> ADP + 4-Phospho-L-aspartate (R00480, EC 2.7.2.4). Catalysed by aspartate kinase: H4W23_18970.
2. 4-Phospho-L-aspartate => L-Aspartate 4-semialdehyde. L-Aspartate 4-semialdehyde + Orthophosphate + NADP+ <=> 4-Phospho-L-aspartate + NADPH + H+ (R02291, EC 1.2.1.11). Catalysed by aspartate-semialdehyde dehydrogenase: H4W23_14285, H4W23_18965.
3. L-Aspartate 4-semialdehyde <=> L-Homoserine. L-Homoserine + NAD+ <=> L-Aspartate 4-semialdehyde + NADH + H+ (R01773, EC 1.1.1.3). Catalysed by homoserine dehydrogenase: H4W23_27360. Alternatively: L-Homoserine + NADP+ <=> L-Aspartate 4-semialdehyde + NADPH + H+ (R01775, EC 1.1.1.3). Catalysed by homoserine dehydrogenase: H4W23_27360.
4. L-Homoserine <=> O-Succinyl-L-homoserine. Reaction R01777. No gene is listed for this step.
5. O-Succinyl-L-homoserine => L-Cystathionine. O-Succinyl-L-homoserine + L-Cysteine <=> L-Cystathionine + Succinate (R03260, EC 2.5.1.48). Catalysed by cystathionine gamma-synthase: H4W23_22540, H4W23_25580.
6. From the product of step 3: L-Homoserine => O-Phospho-L-homoserine. ATP + L-Homoserine <=> ADP + O-Phospho-L-homoserine (R01771, EC 2.7.1.39). Catalysed by homoserine kinase: H4W23_27370.
7. O-Phospho-L-homoserine => L-Cystathionine. Reaction R13363. No gene is listed for this step.
8. L-Cystathionine => L-Homocysteine. L-Cystathionine + H2O <=> L-Homocysteine + Ammonia + Pyruvate (R01286, EC 4.4.1.13). Catalysed by cysteine-S-conjugate beta-lyase: H4W23_19160.
9. L-Homocysteine => L-Methionine. 5-Methyltetrahydrofolate + L-Homocysteine <=> Tetrahydrofolate + L-Methionine (R00946, EC 2.1.1.13). Catalysed by 5-methyltetrahydrofolate--homocysteine methyltransferase: metH (H4W23_08180), metH (H4W23_22590). Alternatively: 5-Methyltetrahydropteroyltri-L-glutamate + L-Homocysteine <=> Tetrahydropteroyltri-L-glutamate + L-Methionine (R04405, EC 2.1.1.14). Catalysed by 5-methyltetrahydropteroyltriglutamate--homocysteine methyltransferase: metE (H4W23_33005).

Further reactions
S-Adenosylmethioninamine => 5'-Methylthioadenosine. S-Adenosylmethioninamine + Putrescine <=> 5'-Methylthioadenosine + Spermidine (R01920, EC 2.5.1.16). Catalysed by spermidine synthase: H4W23_19185.
5'-Methylthioadenosine => 5-Methylthio-D-ribose. 5'-Methylthioadenosine + H2O <=> Adenine + 5-Methylthio-D-ribose (R01401, EC 3.2.2.9). Catalysed by adenosylhomocysteine nucleosidase: H4W23_37965.
5'-Methylthioadenosine => S-Methyl-5-thio-D-ribose 1-phosphate. 5'-Methylthioadenosine + Orthophosphate <=> Adenine + S-Methyl-5-thio-D-ribose 1-phosphate (R01402, EC 2.4.2.28). Catalysed by 5'-methylthioadenosine phosphorylase: H4W23_35135, H4W23_17025; purine-nucleoside/S-methyl-5'-thioadenosine phosphorylase / adenosine deaminase: pgeF (H4W23_10515).
2,3-Diketo-5-methylthiopentyl-1-phosphate => 1,2-Dihydroxy-5-(methylthio)pent-1-en-3-one. 2,3-Diketo-5-methylthiopentyl-1-phosphate + H2O <=> 1,2-Dihydroxy-5-(methylthio)pent-1-en-3-one + Orthophosphate (R07395, EC 3.1.3.77). Catalysed by enolase-phosphatase E1: mtnC (H4W23_04895).
S-Adenosyl-L-homocysteine => S-Ribosyl-L-homocysteine. S-Adenosyl-L-homocysteine + H2O <=> S-Ribosyl-L-homocysteine + Adenine (R00194, EC 3.2.2.9). Catalysed by adenosylhomocysteine nucleosidase: H4W23_37965.
L-Cystathionine <=> L-Cysteine. L-Cystathionine + H2O <=> L-Cysteine + Ammonia + 2-Oxobutanoate (R01001, EC 4.4.1.1). Catalysed by cystathionine gamma-lyase: H4W23_20540.
O-Acetyl-L-serine + Hydrogen sulfide => L-Cysteine. O-Acetyl-L-serine + Hydrogen sulfide <=> L-Cysteine + Acetate (R00897, EC 2.5.1.47). Catalysed by cysteine synthase: H4W23_05385.
L-Methionine => Methanethiol. L-Methionine + H2O <=> Methanethiol + Ammonia + 2-Oxobutanoate (R00654, EC 4.4.1.11). Catalysed by methionine-gamma-lyase: H4W23_06240.
L-Homocysteine => L-Methionine. S-Methyl-L-methionine + L-Homocysteine <=> 2 L-Methionine (R11063, EC 2.1.1.10). Catalysed by homocysteine S-methyltransferase: mmuM (H4W23_30025).
O-Acetyl-L-homoserine => L-Homocysteine. O-Acetyl-L-homoserine + Thiosulfate + Thioredoxin + H+ <=> L-Homocysteine + Sulfite + Thioredoxin disulfide + Acetate (R02026). Catalysed by cystathionine gamma-synthase: H4W23_22540, H4W23_25580.
O-Acetyl-L-homoserine => L-Cystathionine. O-Acetyl-L-homoserine + L-Cysteine <=> L-Cystathionine + Acetate (R03217, EC 2.5.1.48). Catalysed by cystathionine gamma-synthase: H4W23_22540, H4W23_25580.
O-Succinyl-L-homoserine => 2-Oxobutanoate. O-Succinyl-L-homoserine + H2O <=> 2-Oxobutanoate + Succinate + Ammonia (R00999, EC 2.5.1.48). Catalysed by cystathionine gamma-synthase: H4W23_22540, H4W23_25580.
2-Oxobutanoate <=> (S)-2-Aminobutanoate. (S)-2-Aminobutanoate + 2-Oxoglutarate <=> 2-Oxobutanoate + L-Glutamate (R10991, EC 2.6.1.42). Catalysed by branched-chain amino acid aminotransferase: H4W23_28260, H4W23_36140, H4W23_05225, H4W23_07610.
(S)-2-Aminobutanoate => gamma-L-Glutamyl-L-2-aminobutyrate. ATP + L-Glutamate + (S)-2-Aminobutanoate <=> ADP + Orthophosphate + gamma-L-Glutamyl-L-2-aminobutyrate (R10993, EC 6.3.2.2). Catalysed by glutamate---cysteine ligase: egtA (H4W23_35710).
O-Succinyl-L-homoserine => L-Homocysteine. O-Succinyl-L-homoserine + Hydrogen sulfide <=> L-Homocysteine + Succinate (R01288, EC 2.5.1.48). Catalysed by cystathionine gamma-synthase: H4W23_22540, H4W23_25580.
L-Cysteine <=> Pyruvate. L-Cysteine + H2O <=> Hydrogen sulfide + Pyruvate + Ammonia (R00782, EC 4.4.1.1, 4.4.1.13). Catalysed by cystathionine gamma-lyase: H4W23_20540; cysteine-S-conjugate beta-lyase: H4W23_19160.
3-Sulfino-L-alanine => 3-Sulfinylpyruvate. 3-Sulfino-L-alanine + 2-Oxoglutarate <=> 3-Sulfinylpyruvate + L-Glutamate (R02619, EC 2.6.1.1). Catalysed by aspartate aminotransferase: H4W23_23980.
Mercaptopyruvate => Pyruvate. Mercaptopyruvate + Thioredoxin <=> Hydrogen sulfide + Pyruvate + Thioredoxin disulfide (R03105, EC 2.8.1.2). Catalysed by thiosulfate/3-mercaptopyruvate sulfurtransferase: H4W23_29790, H4W23_21770.
L-Cysteine <=> Mercaptopyruvate. L-Cysteine + 2-Oxoglutarate <=> Mercaptopyruvate + Glutamate (R00896, EC 2.6.1.1). Catalysed by aspartate aminotransferase: H4W23_23980.
L-Cysteate <=> 3-Sulfopyruvate. L-Cysteate + 2-Oxoglutarate <=> 3-Sulfopyruvate + L-Glutamate (R02433, EC 2.6.1.1). Catalysed by aspartate aminotransferase: H4W23_23980.
L-Cystine => Thiocysteine. L-Cystine + H2O <=> Pyruvate + Ammonia + Thiocysteine (R02408, EC 4.4.1.1, 4.4.1.13). Catalysed by cystathionine gamma-lyase: H4W23_20540; cysteine-S-conjugate beta-lyase: H4W23_19160.
L-Serine => Dehydroalanine. L-Serine <=> Dehydroalanine + H2O (R00590, EC 4.3.1.17). Catalysed by L-serine dehydratase: H4W23_27960.
O-Phospho-L-serine <=> 3-Phosphonooxypyruvate. O-Phospho-L-serine + 2-Oxoglutarate <=> 3-Phosphonooxypyruvate + L-Glutamate (R04173, EC 2.6.1.52). Catalysed by phosphoserine aminotransferase: serC (H4W23_23065).
3-Phosphonooxypyruvate <=> 3-Phospho-D-glycerate. 3-Phospho-D-glycerate + NAD+ <=> 3-Phosphonooxypyruvate + NADH + H+ (R01513, EC 1.1.1.95). Catalysed by D-3-phosphoglycerate dehydrogenase / 2-oxoglutarate reductase: H4W23_28185.
O-Phospho-L-serine => L-Cysteine. O-Phospho-L-serine + Hydrogen sulfide <=> L-Cysteine + Orthophosphate (R07274, EC 2.5.1.47). Catalysed by cysteine synthase: H4W23_05385.
O-Phospho-L-serine => S-Sulfo-L-cysteine. O-Phospho-L-serine + Thiosulfate <=> S-Sulfo-L-cysteine + Orthophosphate (R12092, EC 2.8.5.1). Catalysed by S-sulfo-L-cysteine synthase (3-phospho-L-serine-dependent): H4W23_12745, H4W23_21435.
1-Aminocyclopropane-1-carboxylate => 2-Oxobutanoate. 1-Aminocyclopropane-1-carboxylate + H2O <=> 2-Oxobutanoate + Ammonia (R00997, EC 3.5.99.7). Catalysed by 1-aminocyclopropane-1-carboxylate deaminase: H4W23_09590, H4W23_26970.
(2R)-3-Sulfolactate <=> 3-Sulfopyruvate. (2R)-3-Sulfolactate + NAD+ <=> 3-Sulfopyruvate + NADH + H+ (R07136, EC 1.1.1.37). Catalysed by malate dehydrogenase: H4W23_24810.

Name of this pathway: Cysteine and methionine metabolism - Streptomyces gardneri
KEGG pathway sgx00270
Class: Metabolism > Amino acid metabolism

Modules complete in this genome
Methionine degradation (M00035)
Cysteine biosynthesis, homocysteine + serine => cysteine (M00338)
